Organism: Ganoderma sinense ZZ0214-1. Proteins placed by automatic annotation (unreviewed entries).

Other members. Genes: GSI_15111 (A0A2G8RLN8)

Pathway: IMP biosynthesis via salvage pathway (purine metabolism) in Ganoderma sinense ZZ0214-1.
